Path2Models BMID000000140991: Biotin metabolism
Organism: Schistosoma mansoni
4 reactions and 2 genes.
The model assigns no subsystems; reactions are grouped by the KEGG pathway of their KEGG reaction, so a group may be only a fragment of its pathway. Arrows are two-way because the pipeline did not curate directions.

- H(+) + ATP + biotin <=> diphosphate(3-) + biotinyl-5'-AMP in the intracellular. biotin:CoA ligase (AMP-forming) (EC 6.2.1.11, 6.3.4.10, 6.3.4.11, 6.3.4.15, 6.3.4.9), encoded by Smp_153150.
- H(+) + AMP + Holo-[carboxylase] <=> biotinyl-5'-AMP + Apo-[carboxylase] in the intracellular. Biotinyl-5'-AMP:apo-[carboxylase] ligase (AMP-forming) (EC 6.3.4.10, 6.3.4.11, 6.3.4.15, 6.3.4.9), encoded by Smp_153150.
- CO(2) + holo-[acyl-carrier protein] + 3-Ketopimeloyl-[acp] methyl ester <=> carboxyacetyl-[acyl-carrier protein] + Glutaryl-[acp] methyl ester in the intracellular. glutaryl-[acp]-methyl-ester:malonyl-[acyl-carrier protein] C-acyltransferase (decarboxylating) (EC 2.3.1.179, 2.3.1.41), encoded by Smp_009150_2.
- CO(2) + holo-[acyl-carrier protein] + 3-Ketoglutaryl-[acp] methyl ester <=> carboxyacetyl-[acyl-carrier protein] + Malonyl-[acp] methyl ester in the intracellular. malonyl-[acyl-carrier protein]-methyl-ester:malonyl-[acyl-carrier protein] C-acyltransferase (EC 2.3.1.179, 2.3.1.41), encoded by Smp_009150_2.

Genes: Smp_153150, Smp_009150_2